Organism: Brachypodium distachyon
Source: MapMan bin assignment (PLAZA 5.0)

Genes assigned to this bin (1):
- LOC100823444 (CBBY-like protein)

MapMan bin: Photosynthesis > calvin cycle > ribulose-1,5-bisphosphat carboxylase/oxygenase (RuBisCo) activity > RuBisCo regulation > xylulose-1,5-bisphosphate phosphatase (CbbY)
Identifier: 1.2.1.3.3
Parent bin: Photosynthesis > calvin cycle > ribulose-1,5-bisphosphat carboxylase/oxygenase (RuBisCo) activity > RuBisCo regulation
